Lysine biosynthesis - Castellaniella ginsengisoli
KEGG pathway cgin00300
Organism: Castellaniella ginsengisoli (Prokaryotes > Bacteria > Betaproteobacteria > Castellaniella)
Projected from a reference pathway through KEGG orthologs, so not all of it need apply to this organism.
Class: Metabolism > Amino acid metabolism

Lysine biosynthesis, succinyl-DAP pathway, aspartate => lysine (module M00016, complete in this genome):
(1) L-Aspartate => 4-Phospho-L-aspartate. ATP + L-Aspartate <=> ADP + 4-Phospho-L-aspartate (R00480, EC 2.7.2.4). Catalysed by aspartate kinase: ABRZ00_02420.
(2) 4-Phospho-L-aspartate => L-Aspartate 4-semialdehyde. L-Aspartate 4-semialdehyde + Orthophosphate + NADP+ <=> 4-Phospho-L-aspartate + NADPH + H+ (R02291, EC 1.2.1.11). Catalysed by aspartate-semialdehyde dehydrogenase: asd (ABRZ00_12510).
(3) L-Aspartate 4-semialdehyde => (2S,4S)-4-Hydroxy-2,3,4,5-tetrahydrodipicolinate. L-Aspartate 4-semialdehyde + Pyruvate <=> (2S,4S)-4-Hydroxy-2,3,4,5-tetrahydrodipicolinate + H2O (R10147, EC 4.3.3.7). Catalysed by 4-hydroxy-tetrahydrodipicolinate synthase: dapA (ABRZ00_02540), dapA (ABRZ00_07170).
(4) (2S,4S)-4-Hydroxy-2,3,4,5-tetrahydrodipicolinate => 2,3,4,5-Tetrahydrodipicolinate. 2,3,4,5-Tetrahydrodipicolinate + NAD+ + H2O <=> (2S,4S)-4-Hydroxy-2,3,4,5-tetrahydrodipicolinate + NADH + H+ (R04198, EC 1.17.1.8). Catalysed by 4-hydroxy-tetrahydrodipicolinate reductase: dapB (ABRZ00_01335). Alternatively: 2,3,4,5-Tetrahydrodipicolinate + NADP+ + H2O <=> (2S,4S)-4-Hydroxy-2,3,4,5-tetrahydrodipicolinate + NADPH + H+ (R04199, EC 1.17.1.8). Catalysed by 4-hydroxy-tetrahydrodipicolinate reductase: dapB.
(5) 2,3,4,5-Tetrahydrodipicolinate => N-Succinyl-2-L-amino-6-oxoheptanedioate. Succinyl-CoA + 2,3,4,5-Tetrahydrodipicolinate + H2O <=> CoA + N-Succinyl-2-L-amino-6-oxoheptanedioate (R04365, EC 2.3.1.117). Catalysed by 2,3,4,5-tetrahydropyridine-2,6-dicarboxylate N-succinyltransferase: dapD (ABRZ00_11180).
(6) N-Succinyl-2-L-amino-6-oxoheptanedioate <=> N-Succinyl-LL-2,6-diaminoheptanedioate. N-Succinyl-LL-2,6-diaminoheptanedioate + 2-Oxoglutarate <=> N-Succinyl-2-L-amino-6-oxoheptanedioate + L-Glutamate (R04475, EC 2.6.1.17). Catalysed by acetylornithine/N-succinyldiaminopimelate aminotransferase: ABRZ00_05120.
(7) N-Succinyl-LL-2,6-diaminoheptanedioate => LL-2,6-Diaminoheptanedioate. N-Succinyl-LL-2,6-diaminoheptanedioate + H2O <=> Succinate + LL-2,6-Diaminoheptanedioate (R02734, EC 3.5.1.18). Catalysed by succinyl-diaminopimelate desuccinylase: dapE (ABRZ00_11175), ABRZ00_13950.
(8) LL-2,6-Diaminoheptanedioate <=> meso-2,6-Diaminoheptanedioate (R02735, EC 5.1.1.7). Catalysed by diaminopimelate epimerase: dapF (ABRZ00_04195).
(9) meso-2,6-Diaminoheptanedioate => L-Lysine. meso-2,6-Diaminoheptanedioate <=> L-Lysine + CO2 (R00451, EC 4.1.1.20). Catalysed by diaminopimelate decarboxylase: lysA (ABRZ00_04595).

Further reactions:
- 2-Oxoadipate <=> L-2-Aminoadipate. L-2-Aminoadipate + 2-Oxoglutarate <=> 2-Oxoadipate + L-Glutamate (R01939, EC 2.6.1.39). Catalysed by 2-aminoadipate transaminase: ABRZ00_04525.
- L-2-Amino-6-oxoheptanedioate <=> meso-2,6-Diaminoheptanedioate. meso-2,6-Diaminoheptanedioate + NADP+ + H2O <=> L-2-Amino-6-oxoheptanedioate + Ammonia + NADPH + H+ (R02755, EC 1.4.1.16). Catalysed by diaminopimelate dehydrogenase: ABRZ00_01090.
- meso-2,6-Diaminoheptanedioate => UDP-N-acetylmuramoyl-L-alanyl-gamma-D-glutamyl-meso-2,6-diaminopimelate. ATP + UDP-N-acetylmuramoyl-L-alanyl-D-glutamate + meso-2,6-Diaminoheptanedioate <=> ADP + Orthophosphate + UDP-N-acetylmuramoyl-L-alanyl-gamma-D-glutamyl-meso-2,6-diaminopimelate (R02788, EC 6.3.2.13). Catalysed by MurE/MurF fusion protein: murF (ABRZ00_07565).
- UDP-N-acetylmuramoyl-L-alanyl-gamma-D-glutamyl-meso-2,6-diaminopimelate => UDP-N-acetylmuramoyl-L-alanyl-D-glutamyl-6-carboxy-L-lysyl-D-alanyl-D-alanine. ATP + UDP-N-acetylmuramoyl-L-alanyl-gamma-D-glutamyl-meso-2,6-diaminopimelate + D-Alanyl-D-alanine <=> ADP + Orthophosphate + UDP-N-acetylmuramoyl-L-alanyl-D-glutamyl-6-carboxy-L-lysyl-D-alanyl-D-alanine (R04617, EC 6.3.2.10). Catalysed by MurE/MurF fusion protein: murF.
- L-Homoserine <=> L-Aspartate 4-semialdehyde. L-Homoserine + NAD+ <=> L-Aspartate 4-semialdehyde + NADH + H+ (R01773, EC 1.1.1.3). Catalysed by homoserine dehydrogenase: ABRZ00_10070.
- L-Homoserine <=> L-Aspartate 4-semialdehyde. L-Homoserine + NADP+ <=> L-Aspartate 4-semialdehyde + NADPH + H+ (R01775, EC 1.1.1.3). Catalysed by homoserine dehydrogenase: ABRZ00_10070.

Modules complete in this genome:
- Lysine biosynthesis, DAP dehydrogenase pathway, aspartate => lysine (M00526)
- Lysine biosynthesis, succinyl-DAP pathway, aspartate => lysine (M00016)
